# Nitrotoluene degradation - Xenorhabdus hominickii
KEGG pathway xho00633
Organism: Xenorhabdus hominickii (Prokaryotes > Bacteria > Enterobacteria > Xenorhabdus)
Genes are placed on KEGG's reference pathway by orthology. The organism may not use every step.
Class: Metabolism > Xenobiotics biodegradation and metabolism

Reactions:
Trinitrotoluene => 4-Hydroxylamino-2,6-dinitrotoluene. Trinitrotoluene + 2 NADPH + 2 H+ <=> 4-Hydroxylamino-2,6-dinitrotoluene + 2 NADP+ + H2O (R08014, EC 1.-.-.-). Catalysed by N-ethylmaleimide reductase: A9255_05385.
Trinitrotoluene => 4-Hydroxylamino-2,6-dinitrotoluene. Trinitrotoluene + 2 NADH + 2 H+ <=> 4-Hydroxylamino-2,6-dinitrotoluene + 2 NAD+ + H2O (R08017, EC 1.-.-.-). Catalysed by N-ethylmaleimide reductase: A9255_05385.
Trinitrotoluene => 2-Hydroxylamino-4,6-dinitrotoluene. Trinitrotoluene + 2 NADH + 2 H+ <=> 2-Hydroxylamino-4,6-dinitrotoluene + 2 NAD+ + H2O (R08042, EC 1.-.-.-). Catalysed by N-ethylmaleimide reductase: A9255_05385.
